Glycolysis in Salinivibrio kushneri AL184

Genome GCF_005280275.1 (Gammaproteobacteria); 10 of 18 orthologous groups present.

- Pgi, Glucose-6-phosphate isomerase (COG0166; EC 5.3.1.9): FCN78_RS11685 (WP_077659313.1, 551 aa)
  alpha-D-glucose 6-phosphate = beta-D-fructose 6-phosphate
- PfkA, 6-phosphofructokinase, ATP- or PPi-dependent (COG0205; EC 2.7.1.11;EC 2.7.1.90): FCN78_RS01030 (WP_069361899.1, 320 aa)
  beta-D-fructose 6-phosphate + ATP = beta-D-fructose 1,6-bisphosphate + ADP + H(+); beta-D-fructose 6-phosphate + diphosphate = beta-D-fructose 1,6-bisphosphate + phosphate + H(+)
- RbsK, 6-phosphofructokinase, ribokinase family (COG0524; EC 2.7.1.11): FCN78_RS04605 (WP_069361394.1, 433 aa), FCN78_RS08385 (WP_077659678.1, 309 aa), FCN78_RS14070 (WP_077650121.1, 311 aa)
  beta-D-fructose 6-phosphate + ATP = beta-D-fructose 1,6-bisphosphate + ADP + H(+)
- Fba, Fructose bisphosphate aldolase, class II (COG0191; EC 4.1.2.13): FCN78_RS10980 (WP_077486873.1, 358 aa)
  beta-D-fructose 1,6-bisphosphate = D-glyceraldehyde 3-phosphate + dihydroxyacetone phosphate
- TpiA, Triosephosphate isomerase (COG0149; EC 5.3.1.1): FCN78_RS01060 (WP_069361893.1, 255 aa)
  D-glyceraldehyde 3-phosphate = dihydroxyacetone phosphate
- GapA, Glyceraldehyde-3-phosphate dehydrogenase (COG0057; EC 1.2.1.12): FCN78_RS04285 (WP_077520221.1, 335 aa), FCN78_RS06855 (WP_077600000.1, 482 aa), FCN78_RS09255 (WP_077456280.1, 331 aa), FCN78_RS10990 (WP_069362153.1, 334 aa)
  D-glyceraldehyde 3-phosphate + phosphate + NAD(+) = (2R)-3-phospho-glyceroyl phosphate + NADH + H(+)
- Pgk, 3-phosphoglycerate kinase (COG0126; EC 2.7.2.3): FCN78_RS10985 (WP_069362095.1, 388 aa)
  (2R)-3-phosphoglycerate + ATP = (2R)-3-phospho-glyceroyl phosphate + ADP
- GpmI, Phosphoglycerate mutase, BPG-independent (COG0696; EC 5.4.2.12): FCN78_RS01005 (WP_077659162.1, 512 aa)
  (2R)-2-phosphoglycerate = (2R)-3-phosphoglycerate
- Eno, Enolase (COG0148; EC 4.2.1.11): FCN78_RS02785 (WP_069363463.1, 432 aa)
  (2R)-2-phosphoglycerate = phosphoenolpyruvate + H2O
- PykF, Pyruvate kinase (COG0469; EC 2.7.1.40): FCN78_RS05155 (WP_077485662.1, 481 aa), FCN78_RS11285 (WP_069361707.1, 470 aa)
  pyruvate + ATP = phosphoenolpyruvate + ADP + H(+)
Not found in this genome: Glk (COG0837), Hxk (COG5026), OxdD (COG2140), Pfk2 (COG4809), Fba1 (COG3588), FbaB (COG1830), GpmA (COG0588), ApgM (COG3635)
